Organism: Cucumis sativus L.
Source: MapMan bin assignment (PLAZA 5.0)

Genes assigned to this bin (1):
- CsaV3_7G001280

MapMan bin: DNA damage response > DNA damage sensing and signalling > DNA damage checkpoint activation > ATR-ATRIP DNA damage sensor complex > kinase component ATR
Identifier: 14.1.3.1.1
Parent bin: DNA damage response > DNA damage sensing and signalling > DNA damage checkpoint activation > ATR-ATRIP DNA damage sensor complex
